L-methionine biosynthesis via salvage pathway in Bifidobacterium callitrichos

Class: Amino-acid biosynthesis. Proteins placed by automatic annotation (unreviewed entries).

Other members. Genes: mtnN (CPA40_05010, A0A2T3GAS6)
